RNA processing > organelle machinery > pre-mRNA splicing > mitochondrial RNA splicing
Durio zibethinus, MapMan bin assignment (PLAZA 5.0)

Identifier: 16.11.4.2
Parent bin: RNA processing > organelle machinery > pre-mRNA splicing
Child terms with annotated genes: RNA processing > organelle machinery > pre-mRNA splicing > mitochondrial RNA splicing > group-II intron splicing (16); RNA processing > organelle machinery > pre-mRNA splicing > mitochondrial RNA splicing > splicing factor (RUG3) (1); RNA processing > organelle machinery > pre-mRNA splicing > mitochondrial RNA splicing > splicing factor (ABO5) (1); RNA processing > organelle machinery > pre-mRNA splicing > mitochondrial RNA splicing > splicing factor (MTL1) (1); RNA processing > organelle machinery > pre-mRNA splicing > mitochondrial RNA splicing > splicing factor (SLO3) (1); RNA processing > organelle machinery > pre-mRNA splicing > mitochondrial RNA splicing > splicing factor (CFM9) (1)

RNA processing > organelle machinery > pre-mRNA splicing > mitochondrial RNA splicing > group-II intron splicing (16):
- Duzib128G1326
- Duzib268G1497
- Duzib264G1060
- Duzib213G0555
- Duzib147G0172
- Duzib114G0678
- Duzib147G0362
- Duzib084G0162
- Duzib084G1098
- Duzib128G0580
- Duzib138G0669
- Duzib235G0398
- Duzib128G1415
- Duzib205G0194
- Duzib187G0237
- Duzib138G0745

RNA processing > organelle machinery > pre-mRNA splicing > mitochondrial RNA splicing > splicing factor (RUG3) (1):
- Duzib138G0116

RNA processing > organelle machinery > pre-mRNA splicing > mitochondrial RNA splicing > splicing factor (ABO5) (1):
Duzib251G0222

RNA processing > organelle machinery > pre-mRNA splicing > mitochondrial RNA splicing > splicing factor (MTL1) (1):
- Duzib150G1285

RNA processing > organelle machinery > pre-mRNA splicing > mitochondrial RNA splicing > splicing factor (SLO3) (1):
- Duzib235G1487

RNA processing > organelle machinery > pre-mRNA splicing > mitochondrial RNA splicing > splicing factor (CFM9) (1):
- Duzib147G0348
